MapMan bin: Multi-process regulation > calcium-dependent signalling > SnRK2-interacting calcium sensor activities > SCS-clade calcium sensor
Species: Calamus simplicifolius
Database: MapMan bin assignment (PLAZA 5.0)
Identifier: 27.7.3.1
Parent bin: Multi-process regulation > calcium-dependent signalling > SnRK2-interacting calcium sensor activities

Genes assigned to this bin (10):
CALSI_Maker00002444, CALSI_Maker00045404, CALSI_Maker00017369, CALSI_Maker00038095, CALSI_Maker00002447, CALSI_Maker00034018, CALSI_Maker00022215, CALSI_Maker00027204, CALSI_Maker00029417, CALSI_Maker00002449
